A KEGG organism pathway
Organism: Bradyrhizobium brasilense CB627 (Prokaryotes > Bacteria > Alphaproteobacteria > Bradyrhizobium)
Derived from the reference map by orthology, which does not show that the pathway is active here.

Reactions
  Chloranil => Tetrachlorohydroquinone. Tetrachlorohydroquinone + NAD+ <=> Chloranil + NADH + H+ (R11585, EC 1.1.1.404). Catalysed by tetrachlorobenzoquinone reductase: QA636_27060.
  2-Chloromaleylacetate => 2-Maleylacetate. 2-Chloromaleylacetate + NADH <=> 2-Maleylacetate + NAD+ + Cl- (R05355, EC 1.3.1.32). Catalysed by maleylacetate reductase: QA636_03240, QA636_08110, QA636_10455.
  1,3,4,6-Tetrachloro-1,4-cyclohexadiene => 2,4,5-Trichloro-2,5-cyclohexadiene-1-ol. 1,3,4,6-Tetrachloro-1,4-cyclohexadiene + H2O <=> 2,4,5-Trichloro-2,5-cyclohexadiene-1-ol + Hydrochloric acid (R05369, EC 3.8.1.5). Catalysed by haloalkane dehalogenase: QA636_04375.
  2,4,5-Trichloro-2,5-cyclohexadiene-1-ol => 2,5-Dichloro-2,5-cyclohexadiene-1,4-diol. 2,4,5-Trichloro-2,5-cyclohexadiene-1-ol + H2O <=> 2,5-Dichloro-2,5-cyclohexadiene-1,4-diol + Hydrochloric acid (R05370, EC 3.8.1.5). Catalysed by haloalkane dehalogenase: QA636_04375.
  Benzene-1,2,4-triol => 2-Maleylacetate. Benzene-1,2,4-triol + Oxygen <=> 2-Maleylacetate (R03891, EC 1.13.11.37). Catalysed by hydroxyquinol 1,2-dioxygenase: QA636_08115, QA636_31365.
  2,5-Dichloro-carboxymethylenebut-2-en-4-olide => 2,5-Dichloro-4-oxohex-2-enedioate. 2,5-Dichloro-carboxymethylenebut-2-en-4-olide + H2O <=> 2,5-Dichloro-4-oxohex-2-enedioate (R06835, EC 3.1.1.45). Catalysed by carboxymethylenebutenolidase: QA636_09565, QA636_36895, QA636_42595.
  2,5-Dichloro-4-oxohex-2-enedioate => 2-Chloro-3-oxoadipate. 2,5-Dichloro-4-oxohex-2-enedioate + 2 NADH + 2 H+ <=> 2-Chloro-3-oxoadipate + Hydrochloric acid + 2 NAD+ (R06848, EC 1.3.1.32). Catalysed by maleylacetate reductase: QA636_03240, QA636_08110, QA636_10455.
  Chloroacetic acid => Glycolate. Chloroacetic acid + H2O <=> Glycolate + Hydrochloric acid (R05287, EC 3.8.1.2, 3.8.1.3). Catalysed by 2-haloacid dehalogenase: QA636_05315, QA636_23855, QA636_37475, QA636_42410; haloacetate dehalogenase: QA636_37165.
  cis-2-Chloro-4-carboxymethylenebut-2-en-1,4-olide => 2-Chloromaleylacetate. cis-2-Chloro-4-carboxymethylenebut-2-en-1,4-olide + H2O <=> 2-Chloromaleylacetate (R05511, EC 3.1.1.45). Catalysed by carboxymethylenebutenolidase: QA636_09565, QA636_36895, QA636_42595.
  trans-4-Carboxymethylenebut-2-en-4-olide => 2-Maleylacetate. trans-4-Carboxymethylenebut-2-en-4-olide + H2O <=> 2-Maleylacetate (R06838, EC 3.1.1.45). Catalysed by carboxymethylenebutenolidase: QA636_09565, QA636_36895, QA636_42595.
  2,4-Dichlorophenoxyacetate => 2,4-Dichlorophenol. 2,4-Dichlorophenoxyacetate + 2-Oxoglutarate + Oxygen <=> 2,4-Dichlorophenol + Glyoxylate + Succinate + CO2 (R05419, EC 1.14.11.-). Catalysed by 2,4-dichlorophenoxyacetate dioxygenase: QA636_03225, QA636_39230.
  4-Chlorophenoxyacetate => 4-Chlorophenol. 4-Chlorophenoxyacetate + 2-Oxoglutarate + Oxygen <=> 4-Chlorophenol + Glyoxylate + Succinate + CO2 (R05493, EC 1.14.11.-). Catalysed by 2,4-dichlorophenoxyacetate dioxygenase: QA636_03225, QA636_39230.
  4-Chlorocatechol => 3-Chloro-cis,cis-muconate. 4-Chlorocatechol + Oxygen <=> 3-Chloro-cis,cis-muconate (R04258, EC 1.13.11.1). Catalysed by catechol 1,2-dioxygenase: QA636_26980.
  cis-4-Carboxymethylenebut-2-en-4-olide => 2-Maleylacetate. cis-4-Carboxymethylenebut-2-en-4-olide + H2O <=> 2-Maleylacetate (R03893, EC 3.1.1.45). Catalysed by carboxymethylenebutenolidase: QA636_09565, QA636_36895, QA636_42595.
  3-Chloro-cis,cis-muconate => Protoanemonin. 3-Chloro-cis,cis-muconate <=> Protoanemonin + Hydrochloric acid + CO2 (R05390, EC 5.5.1.1). Catalysed by muconate cycloisomerase: QA636_26985.
  Protoanemonin => cis-Acetylacrylate. Protoanemonin + H2O <=> cis-Acetylacrylate (R05510, EC 3.1.1.45). Catalysed by carboxymethylenebutenolidase: QA636_09565, QA636_36895, QA636_42595.
  4-Chlorocatechol => 5-Chloro-2-hydroxymuconic semialdehyde. 4-Chlorocatechol + Oxygen <=> 5-Chloro-2-hydroxymuconic semialdehyde (R05406, EC 1.13.11.2). Catalysed by catechol 2,3-dioxygenase: QA636_03455.
  beta-1,2,3,4,5,6-Hexachlorocyclohexane => beta-2,3,4,5,6-Pentachlorocyclohexanol. beta-1,2,3,4,5,6-Hexachlorocyclohexane + H2O <=> beta-2,3,4,5,6-Pentachlorocyclohexanol + Hydrochloric acid (R07669, EC 3.8.1.5). Catalysed by haloalkane dehalogenase: QA636_04375.
  beta-2,3,4,5,6-Pentachlorocyclohexanol => beta-2,3,5,6-Tetrachloro-1,4-cyclohexanediol. beta-2,3,4,5,6-Pentachlorocyclohexanol + H2O <=> beta-2,3,5,6-Tetrachloro-1,4-cyclohexanediol + Hydrochloric acid (R07670, EC 3.8.1.5). Catalysed by haloalkane dehalogenase: QA636_04375.
  Tetrachlorocatechol => Tetrachloro-cis,cis-muconate. Tetrachlorocatechol + Oxygen <=> Tetrachloro-cis,cis-muconate (R09134, EC 1.13.11.1). Catalysed by catechol 1,2-dioxygenase: QA636_26980.
  2,3,5-Trichlorodienelactone => 2,3,5-Trichloromaleylacetate. 2,3,5-Trichlorodienelactone + H2O <=> 2,3,5-Trichloromaleylacetate (R09136, EC 3.1.1.45). Catalysed by carboxymethylenebutenolidase: QA636_09565, QA636_36895, QA636_42595.
  2,3,5-Trichloromaleylacetate => 2,4-Dichloro-3-oxoadipate. 2,3,5-Trichloromaleylacetate + 2 NADH + 2 H+ <=> 2,4-Dichloro-3-oxoadipate + 2 NAD+ + Hydrochloric acid (R09137, EC 1.3.1.32). Catalysed by maleylacetate reductase: QA636_03240, QA636_08110, QA636_10455.
  2,3,5-Trichloromaleylacetate => 2,4-Dichloro-3-oxoadipate. 2,3,5-Trichloromaleylacetate + 2 NADPH + 2 H+ <=> 2,4-Dichloro-3-oxoadipate + 2 NADP+ + Hydrochloric acid (R09138, EC 1.3.1.32). Catalysed by maleylacetate reductase: QA636_03240, QA636_08110, QA636_10455.

The pathway described above: Chlorocyclohexane and chlorobenzene degradation - Bradyrhizobium brasilense CB627
KEGG pathway bbra00361
Class: Metabolism > Xenobiotics biodegradation and metabolism
